Organism: Rosa multiflora
Source: RmultifloraCyc enzyme list, placed on PMN pathways by enzyme name (computationally predicted pathway/genome database)

Reactions in order:
1. 5,6,7,8-tetrahydrobiopterin + L-tyrosine + dioxygen => L-dopa + 4a-hydroxy-L-erythro-5,6,7,8-tetrahydrobiopterin (EC 1.14.16.2)
   no enzyme is linked to this step in the database
2. L-dopa + 2-oxoglutarate <=> 3-(3,4-dihydroxyphenyl)pyruvate + L-glutamate (EC 2.6.1.49)
   no enzyme is linked to this step in the database
3. 3-(3,4-dihydroxyphenyl)pyruvate + NAD(P)H + H+ => (R)-3-(3,4-dihydroxyphenyl)lactate + NAD(P)+ (EC 1.1.1.237)
   enzyme: hydroxyphenyllactate dehydrogenase, encoded by RMU_CO8474001.1_G000001, RMU_SC0016387.1_G000002, RMU_SC0017407.1_G000002, RMU_SC0010558.1_G000006, RMU_SC0010558.1_G000007, RMU_SC0010783.1_G000001, RMU_SC0010783.1_G000009, RMU_SC0011444.1_G000002, RMU_CO8344733.1_G000001
4. (R)-3-(3,4-dihydroxyphenyl)lactate + (E)-caffeoyl-CoA => rosmarinate + coenzyme A (EC 2.3.1.140)
   enzyme: rosmarinic acid synthase, encoded by RMU_SC0000614.1_G000006

Genes (10): RMU_CO8474001.1_G000001, RMU_SC0016387.1_G000002, RMU_SC0017407.1_G000002, RMU_SC0010558.1_G000006, RMU_SC0010558.1_G000007, RMU_SC0010783.1_G000001, RMU_SC0010783.1_G000009, RMU_SC0011444.1_G000002, RMU_CO8344733.1_G000001, RMU_SC0000614.1_G000006

This is the pathway rosmarinic acid biosynthesis II

Identifier: PWY-5049
Pathway class: Rosmarinate Biosynthesis
Part of: superpathway of rosmarinic acid biosynthesis
Evidence in the reference record: computational

Summary (from the reference record of this pathway):
General background: Rosmarinic acid (RA) is an ester of caffeic acid and 3,4-dihydrophenyllactic acid and is widely spread in species of the Lamiaceae and Boraginaceae [PMID 12482446] but also occurs in lower plants such as ferns and hornworts [PMID 12721853]. RA biosynthesis has been first investigated in Mentha arvense and Mentha piperita [PMID 5484678] confirming the involvement of two parallel pathways for the making of rosmarinic acid. The metabolic origin for the formation of the two crucial compounds coumaroyl-CoA and 4-hydroxyphenyllactate was identified as L-phenylalanine and L-tyrosine, respectively. Further research led to the clarification of the biosynthetic route in Coleus blumei (syn. Solenostemon scutellarioides) [PMID 12482446]. About the pathway: The most experimental support for the RA biosynthesis has been obtained from species of the Lamiaceae family (Coleus blumei, Anchusa officinalis) elucidating the detailed enzymatic steps resulting in the formation of RA (rosmarinic acid biosynthesis I). However, several enzymes of this pathway possess the ability to convert different substrates with comparable efficiency indicating that the production of rosmarinic acid may also be accomplished via a pathway variant (this pathway). Two crucial steps in the RA biosynthetic route comprise the reduction of 4-hydroxyphenylpyruvate to 4-hydroxyphenyllactate (hydroxyphenylpyruvate reductase - [PMID 15284489]) and the subsequent connection of this RA intermediate with coumaroyl-CoA in a transesterification reaction catalyzed by rosmarinic acid synthase. In addition to their usual monohydroxylated substrates both enzymes convert readily the corresponding dihydroxylated substrates to 3,4-dihydroxyphenyllactic acid (DHPL) [PMID 15284489]and rosmarinic acid, respectively. The enzyme catalyzing the entry step into this potential pathway is tyrosine hydroxylase (EC 1.14.16.2) and has been purified from Portulaca grandiflora. The formation of L-3,4-dihydroxyphenylalanine (DOPA) can also be accomplished by the action of polyphenol oxidases (EC 1.10.3.1) (e.g. [PMID 7948897]). The following reaction (transamination to 3,4-dihydroxypyruvate) has been found to be occurring in animals and bacteria but remains to be validated for plants. It is not known precisely at what stage in the rosmarinic acid biosynthesis the two hydroxygroups in the 3- and 3'-position of the phenolic rings are introduced. At present the depicted pathway can not be ruled out but it is more likely that the major biogenesis of RA proceeds via the pathway described in rosmarinic acid biosynthesis I.
